Organism: Salinisphaera japonica YTM-1. Proteins placed by automatic annotation (unreviewed entries).

Sub-pathway: (R)-lactate from methylglyoxal
Step 1 of 2: lactoylglutathione lyase (EC 4.4.1.5). Genes: SAJA_11020 (A0A423PLU8)
  (R)-S-lactoylglutathione = methylglyoxal + glutathione [RHEA:19069]
Step 2 of 2: hydroxyacylglutathione hydrolase (EC 3.1.2.6). Genes: gloB (SAJA_08485, A0A423PR71)
  an S-(2-hydroxyacyl)glutathione + H2O = a 2-hydroxy carboxylate + glutathione + H(+) [RHEA:21864]

Pathway: methylglyoxal degradation (secondary metabolite metabolism) in Salinisphaera japonica YTM-1.
